Pathway: Glycosaminoglycan degradation - Zonotrichia albicollis (white-throated sparrow)
KEGG pathway zab00531
Organism: Zonotrichia albicollis (white-throated sparrow) (Eukaryotes > Animals > Birds > Passeriformes)
Projected from a reference pathway through KEGG orthologs, so not all of it need apply to this organism.
Class: Metabolism > Glycan biosynthesis and metabolism

## Keratan sulfate degradation (module M00079, complete in this genome)
Step 1: Keratan sulfate => (Gal)2 (GlcNAc)2 (S)3. Reaction R07805. No gene is listed for this step.
Step 2: (Gal)2 (GlcNAc)2 (S)3 => (Gal)2 (GlcNAc)2 (S)2. G01945 + H2O <=> G01977 + Sulfate (R07806, EC 3.1.6.4). Catalysed by N-acetylgalactosamine-6-sulfatase: GALNS (102069306), GALNS (102061073).
Step 3: (Gal)2 (GlcNAc)2 (S)2 => (Gal)1 (GlcNAc)2 (S)2. G01977 + H2O <=> G13073 + D-Galactose (R07807, EC 3.2.1.23). Catalysed by beta-galactosidase: GLB1 (102074636).
Step 4: (Gal)1 (GlcNAc)2 (S)2 => (Gal)1 (GlcNAc)2 (S)1. G13073 + H2O <=> G13074 + Sulfate (R07808, EC 3.1.6.14). Catalysed by N-acetylglucosamine-6-sulfatase: GNS (102061819).
Step 5: (Gal)1 (GlcNAc)2 (S)1 => (Gal)1 (GlcNAc)1 (S)1. G13074 + H2O <=> G01391 + N-Acetyl-D-glucosamine (R07809, EC 3.2.1.52). Catalysed by hexosaminidase: HEXB (102069171), HEXA (102060879).
- Alternative to steps 4-5: (Gal)1 (GlcNAc)2 (S)2 => (Gal)1 (GlcNAc)1 (S)1. G13073 + H2O <=> G01391 + N-Acetyl-D-glucosamine 6-sulfate (R07810, EC 3.2.1.52). Catalysed by hexosaminidase: HEXB, HEXA.

## Dermatan sulfate degradation (module M00076, complete in this genome)
Step 1: Dermatan sulfate => (GalNAc)2 (GlcA)1 (LIdoA)1 (S)3. Reaction R07820. No gene is listed for this step.
Step 2: (GalNAc)2 (GlcA)1 (LIdoA)1 (S)3 => (GalNAc)2 (GlcA)1 (LIdoA)1 (S)2. G13041 + H2O <=> G13042 + Sulfate (R07821, EC 3.1.6.13). Catalysed by iduronate 2-sulfatase: IDS (102065825).
Step 3: (GalNAc)2 (GlcA)1 (LIdoA)1 (S)2 => (GalNAc)2 (GlcA)1 (S)2. G13042 + H2O <=> G12336 + L-Iduronic acid (R07822, EC 3.2.1.76). Catalysed by L-iduronidase: IDUA (102067782).
Step 4: (GalNAc)2 (GlcA)1 (S)2 => (GalNAc)2 (GlcA)1 (S)1. G12336 + H2O <=> G13043 + Sulfate (R07823, EC 3.1.6.12). Catalysed by arylsulfatase B: ARSB (102071314).
Step 5: (GalNAc)2 (GlcA)1 (S)1 => DWA-2. G13043 + H2O <=> DWA-2 + N-Acetylgalactosamine (R07824, EC 3.2.1.35). Catalysed by hyaluronoglucosaminidase: SPAM1 (102065026), 102063403, HYAL3 (102064181), HYAL1 (102071824), HYAL2 (102070233).

## Heparan sulfate degradation (module M00078, partly present)
Step 1: Heparan sulfate <=> (GlcA)2 (GlcN)1 (GlcNAc)1 (LIdoA)1 (S)4. Heparan sulfate + H2O <=> Heparan sulfate + G13034 (R07811, EC 3.2.1.166, 3.2.1.-). Catalysed by heparanase: HPSE (102062765); heparanase 2: HPSE2 (102064163).
Step 2: (GlcA)2 (GlcN)1 (GlcNAc)1 (LIdoA)1 (S)4 => (GlcA)2 (GlcN)1 (GlcNAc)1 (LIdoA)1 (S)3. G13034 + H2O <=> G13035 + Sulfate (R07812, EC 3.1.6.13). Catalysed by iduronate 2-sulfatase: IDS.
Step 3: (GlcA)2 (GlcN)1 (GlcNAc)1 (LIdoA)1 (S)3 => (GlcA)2 (GlcN)1 (GlcNAc)1 (S)3. G13035 + H2O <=> G13036 + L-Iduronic acid (R07813, EC 3.2.1.76). Catalysed by L-iduronidase: IDUA.
Step 4: (GlcA)2 (GlcN)1 (GlcNAc)1 (S)3 => (GlcA)2 (GlcN)1 (GlcNAc)1 (S)2. Reaction R07814. No gene is listed for this step.
Step 5: (GlcA)2 (GlcN)1 (GlcNAc)1 (S)2 => (GlcA)2 (GlcNAc)2 (S)2. Acetyl-CoA + G13037 <=> CoA + G13038 (R07815, EC 2.3.1.78). Catalysed by heparan-alpha-glucosaminide N-acetyltransferase: HGSNAT (102063652).
Step 6: (GlcA)2 (GlcNAc)2 (S)2 => (GlcA)2 (GlcNAc)1 (S)2. G13038 + H2O <=> G13039 + N-Acetyl-D-glucosamine (R07816, EC 3.2.1.50). Catalysed by alpha-N-acetylglucosaminidase: NAGLU (106629832).
Step 7: (GlcA)2 (GlcNAc)1 (S)2 => (GlcA)2 (GlcNAc)1 (S)1. Reaction R07817. No gene is listed for this step.
Step 8: (GlcA)2 (GlcNAc)1 (S)1 => (GlcA)1 (GlcNAc)1 (S)1. G13040 + H2O <=> G09660 + D-Glucuronate (R07818, EC 3.2.1.31). Catalysed by beta-glucuronidase: GUSB (102060596).
Step 9: (GlcA)1 (GlcNAc)1 (S)1 => (GlcA)1 (GlcNAc)1. G09660 + H2O <=> G02632 + Sulfate (R07819, EC 3.1.6.14). Catalysed by N-acetylglucosamine-6-sulfatase: GNS.

## Further reactions
- (GalNAc)2 (GlcA)1 (S)2 => DWA-2. G12336 + H2O <=> DWA-2 + N-Acetylgalactosamine 4-sulfate (R07825, EC 3.2.1.35). Catalysed by hyaluronoglucosaminidase: SPAM1, 102063403, HYAL3, HYAL1, HYAL2.
- Hyaluronic acid => (GlcA)2 (GlcNAc)2. Hyaluronic acid + H2O <=> Hyaluronic acid + G00526 (R10905, EC 3.2.1.35). Catalysed by hyaluronoglucosaminidase: SPAM1, 102063403, HYAL3, HYAL1, HYAL2.
- (GlcA)2 (GlcNAc)2 => (GlcA)1 (GlcNAc)2. G00526 + H2O <=> G00711 + D-Glucuronate (R10830, EC 3.2.1.31). Catalysed by beta-glucuronidase: GUSB.

## Modules complete in this genome
- Dermatan sulfate degradation (M00076)
- Chondroitin sulfate degradation (M00077)
- Keratan sulfate degradation (M00079)
